Pyridoxine 5'-phosphate biosynthesis in Thermomonas haemolytica

Class: Cofactor biosynthesis. Proteins placed by automatic annotation (unreviewed entries).

Sub-pathway: pyridoxine 5'-phosphate from D-erythrose 4-phosphate
Step 3 of 5: phosphoserine transaminase (EC 2.6.1.52). Genes: serC (EDC34_10612, A0A4V2V206)
  O-phospho-L-serine + 2-oxoglutarate = 3-phosphooxypyruvate + L-glutamate [RHEA:14329]
  4-(phosphooxy)-L-threonine + 2-oxoglutarate = (R)-3-hydroxy-2-oxo-4-phosphooxybutanoate + L-glutamate [RHEA:16573]
Step 4 of 5: 4-hydroxythreonine-4-phosphate dehydrogenase (EC 1.1.1.262). Genes: pdxA (EDC34_103237, A0A4R3NCI0)
  4-(phosphooxy)-L-threonine + NAD(+) = 3-amino-2-oxopropyl phosphate + CO2 + NADH [RHEA:32275]
Step 5 of 5: pyridoxine 5'-phosphate synthase (EC 2.6.99.2). Genes: pdxJ (EDC34_102130, A0A4R3N9K6)
  3-amino-2-oxopropyl phosphate + 1-deoxy-D-xylulose 5-phosphate = pyridoxine 5'-phosphate + phosphate + 2 H2O + H(+) [RHEA:15265]
